PlantSEED subsystem: Cutin biosynthesis

Organism: Citrus clementina. PlantSEED functional roles with their genes and reactions; genes were assigned by protein similarity to curated Arabidopsis enzymes.

Fatty acid omega-hydroxylase (EC 1.14.13.-)
  genes: Ciclev10028254m, Ciclev10013407m, Ciclev10013425m, Ciclev10028253m, Ciclev10033768m, Ciclev10019633m, Ciclev10019616m
  NADPH + O2 + H+ + cis-9,10-Epoxystearic acid => H2O + NADP + 9,10-Epoxy-18-hydroxystearate
  NADPH + O2 + H+ + 9,10-Dihydroxystearic acid => H2O + NADP + 9,10,18-Trihydroxystearate
  NADPH + O2 + H+ + Palmitate => H2O + NADP + 16-Hydroxypalmitate
  2 NADPH + O2 + Oleate => H2O + 2 NADP + 18-Hydroxyoleate
Glycerol-3-phosphate 2-O-acyltransferase (EC 2.3.1.198)
  genes: Ciclev10001145m, Ciclev10023483m, Ciclev10019825m, Ciclev10013880m, Ciclev10031344m, Ciclev10033948m, Ciclev10011536m
  Glycerol-3-phosphate + ACYL-COA <=> CoA + 2-Acyl-sn-glycerol-3-phosphates
Long-chain fatty acid omega-hydroxylase of sporopollenin biosynthesis (EC 1.14.13.-)
  genes: Ciclev10010274m
  2 NADPH + O2 + Fatty-Acids <=> H2O + 2 NADP + OMEGA-HYDROXY-FATTY-ACID
Long-chain fatty acid omega-alcohol dehydrogenase (EC 1.1.1.-)
  genes: Ciclev10025184m
  NADP + 18-Hydroxyoleate <=> NADPH + H+ + 18-Oxooleate
  NADP + 16-Hydroxypalmitate <=> NADPH + H+ + 16-Oxo-palmitate

Class: Lipids

MetaCyc pathways covered: cutin biosynthesis